# Terpenoid backbone biosynthesis - Phaeobacter gallaeciensis DSM 26640
KEGG pathway pgd00900
Organism: Phaeobacter gallaeciensis DSM 26640 (Prokaryotes > Bacteria > Alphaproteobacteria > Phaeobacter)
Derived from the reference map by orthology, which does not show that the pathway is active here.
Class: Metabolism > Metabolism of terpenoids and polyketides

[C5 isoprenoid biosynthesis, non-mevalonate pathway (module M00096, complete in this genome)]
1) D-Glyceraldehyde 3-phosphate + Pyruvate <=> 1-Deoxy-D-xylulose 5-phosphate. Pyruvate + D-Glyceraldehyde 3-phosphate <=> 1-Deoxy-D-xylulose 5-phosphate + CO2 (R05636, EC 2.2.1.7). Catalysed by 1-deoxy-D-xylulose-5-phosphate synthase: Gal_03484.
2) 1-Deoxy-D-xylulose 5-phosphate => 2-C-Methyl-D-erythritol 4-phosphate. 2-C-Methyl-D-erythritol 4-phosphate + NADP+ <=> 1-Deoxy-D-xylulose 5-phosphate + NADPH + H+ (R05688, EC 1.1.1.267). Catalysed by 1-deoxy-D-xylulose-5-phosphate reductoisomerase: Gal_01978.
3) 2-C-Methyl-D-erythritol 4-phosphate => 4-(Cytidine 5'-diphospho)-2-C-methyl-D-erythritol. 2-C-Methyl-D-erythritol 4-phosphate + CTP <=> 4-(Cytidine 5'-diphospho)-2-C-methyl-D-erythritol + Diphosphate (R05633, EC 2.7.7.60). Catalysed by 2-C-methyl-D-erythritol 4-phosphate cytidylyltransferase / 2-C-methyl-D-erythritol 2,4-cyclodiphosphate synthase: Gal_01926.
4) 4-(Cytidine 5'-diphospho)-2-C-methyl-D-erythritol => 2-Phospho-4-(cytidine 5'-diphospho)-2-C-methyl-D-erythritol. 4-(Cytidine 5'-diphospho)-2-C-methyl-D-erythritol + ATP <=> 2-Phospho-4-(cytidine 5'-diphospho)-2-C-methyl-D-erythritol + ADP (R05634, EC 2.7.1.148). Catalysed by 4-diphosphocytidyl-2-C-methyl-D-erythritol kinase: Gal_03171.
5) 2-Phospho-4-(cytidine 5'-diphospho)-2-C-methyl-D-erythritol => 2-C-Methyl-D-erythritol 2,4-cyclodiphosphate. 2-Phospho-4-(cytidine 5'-diphospho)-2-C-methyl-D-erythritol <=> 2-C-Methyl-D-erythritol 2,4-cyclodiphosphate + CMP (R05637, EC 4.6.1.12). Catalysed by 2-C-methyl-D-erythritol 4-phosphate cytidylyltransferase / 2-C-methyl-D-erythritol 2,4-cyclodiphosphate synthase: Gal_01926.
6) 2-C-Methyl-D-erythritol 2,4-cyclodiphosphate => 1-Hydroxy-2-methyl-2-butenyl 4-diphosphate. 2-C-Methyl-D-erythritol 2,4-cyclodiphosphate + 2 Reduced ferredoxin <=> 1-Hydroxy-2-methyl-2-butenyl 4-diphosphate + H2O + 2 Oxidized ferredoxin (R08689, EC 1.17.7.1). Catalysed by (E)-4-hydroxy-3-methylbut-2-enyl-diphosphate synthase: Gal_01365. Alternatively: 1-Hydroxy-2-methyl-2-butenyl 4-diphosphate + H2O + Oxidized flavodoxin <=> 2-C-Methyl-D-erythritol 2,4-cyclodiphosphate + Reduced flavodoxin (R10859, EC 1.17.7.3). Catalysed by (E)-4-hydroxy-3-methylbut-2-enyl-diphosphate synthase: Gal_01365.
7) 1-Hydroxy-2-methyl-2-butenyl 4-diphosphate => Isopentenyl diphosphate. 1-Hydroxy-2-methyl-2-butenyl 4-diphosphate + 2 Reduced ferredoxin + 2 H+ <=> Isopentenyl diphosphate + 2 Oxidized ferredoxin + H2O (R05884, EC 1.17.7.4). Catalysed by 4-hydroxy-3-methylbut-2-en-1-yl diphosphate reductase: Gal_00231.
8) Isopentenyl diphosphate <=> Dimethylallyl diphosphate (R01123, EC 5.3.3.2). Catalysed by isopentenyl-diphosphate Delta-isomerase: Gal_00047.

[C10-C20 isoprenoid biosynthesis, bacteria (module M00364, complete in this genome)]
1) Dimethylallyl diphosphate + Isopentenyl diphosphate => Geranyl diphosphate. Dimethylallyl diphosphate + Isopentenyl diphosphate <=> Diphosphate + Geranyl diphosphate (R01658, EC 2.5.1.1). Catalysed by farnesyl diphosphate synthase: Gal_03483.
2) Geranyl diphosphate + Isopentenyl diphosphate => trans,trans-Farnesyl diphosphate. Geranyl diphosphate + Isopentenyl diphosphate <=> Diphosphate + trans,trans-Farnesyl diphosphate (R02003, EC 2.5.1.10). Catalysed by farnesyl diphosphate synthase: Gal_03483.
3) trans,trans-Farnesyl diphosphate + Isopentenyl diphosphate => Geranylgeranyl diphosphate. Reaction R02061. No gene is listed for this step.

[Further reactions]
Acetyl-CoA <=> Acetoacetyl-CoA. 2 Acetyl-CoA <=> CoA + Acetoacetyl-CoA (R00238, EC 2.3.1.16, 2.3.1.9). Catalysed by acetyl-CoA C-acetyltransferase: Gal_03162, Gal_02202, Gal_03502, Gal_03377, Gal_03090.
1-Hydroxy-2-methyl-2-butenyl 4-diphosphate => Dimethylallyl diphosphate. Dimethylallyl diphosphate + 2 Oxidized ferredoxin + H2O <=> 1-Hydroxy-2-methyl-2-butenyl 4-diphosphate + 2 Reduced ferredoxin + 2 H+ (R08210, EC 1.17.7.4). Catalysed by 4-hydroxy-3-methylbut-2-en-1-yl diphosphate reductase: Gal_00231.
trans,trans-Farnesyl diphosphate => di-trans,poly-cis-Undecaprenyl diphosphate. trans,trans-Farnesyl diphosphate + 8 Isopentenyl diphosphate <=> di-trans,poly-cis-Undecaprenyl diphosphate + 8 Diphosphate (R06447, EC 2.5.1.31). Catalysed by undecaprenyl diphosphate synthase: Gal_01980.
trans,trans-Farnesyl diphosphate => all-trans-Octaprenyl diphosphate. trans,trans-Farnesyl diphosphate + 5 Isopentenyl diphosphate <=> all-trans-Octaprenyl diphosphate + 5 Diphosphate (R09248, EC 2.5.1.90). Catalysed by octaprenyl-diphosphate synthase: Gal_03170.

[Modules complete in this genome]
C10-C20 isoprenoid biosynthesis, bacteria (M00364)
C5 isoprenoid biosynthesis, non-mevalonate pathway (M00096)
